Cysteine biosynthesis in Nonlabens dokdonensis DSW-6

Genome GCF_000332115.1 (Bacteroidota); 4 of 8 orthologous groups present.

- CysN, Sulfate adenylyltransferase large subunit (COG2895; EC 2.7.7.4): DDD_RS10785 (WP_015362889.1, 418 aa)
  sulfate + ATP + H(+) = adenosine 5'-phosphosulfate + diphosphate
- CysC, Adenylylsulfate kinase (COG0529; EC 2.7.1.25): DDD_RS10775 (WP_015362887.1, 196 aa)
  adenosine 5'-phosphosulfate + ATP = 3'-phosphoadenylyl sulfate + ADP + H(+)
- CysH, Phosphoadenylyl sulfate (PAPS) reductase (COG0175; EC 1.8.4.8): DDD_RS10780 (WP_015362888.1, 301 aa)
  [thioredoxin]-disulfide + sulfite + adenosine 3',5'-bisphosphate + 2 H(+) = [thioredoxin]-dithiol + 3'-phosphoadenylyl sulfate
- CysK, Cysteine synthase (COG0031; EC 2.5.1.47): DDD_RS09805 (WP_015362685.1, 338 aa), DDD_RS16560 (WP_015364116.1, 346 aa)
  O-acetyl-L-serine + hydrogen sulfide = L-cysteine + acetate
Not found in this genome: MET3 (COG2046), CysJ (COG0369), CysI (COG0155), CysE (COG1045)
